Protein homeostasis > proteolysis > metallopeptidase activities > FtsH endopeptidase activities > FtsH mitochondrial protease complexes > FtsH3/10 matrix-AAA protease heterodimers
Phyllostachys edulis, MapMan bin assignment (PLAZA 5.0)

Identifier: 19.4.5.8.1.2
Parent bin: Protein homeostasis > proteolysis > metallopeptidase activities > FtsH endopeptidase activities > FtsH mitochondrial protease complexes
Child terms with annotated genes: Protein homeostasis > proteolysis > metallopeptidase activities > FtsH endopeptidase activities > FtsH mitochondrial protease complexes > FtsH3/10 matrix-AAA protease heterodimers > component Fts3/10 (4); Protein homeostasis > proteolysis > metallopeptidase activities > FtsH endopeptidase activities > FtsH mitochondrial protease complexes > FtsH3/10 matrix-AAA protease heterodimers > component prohibitin (3)

Protein homeostasis > proteolysis > metallopeptidase activities > FtsH endopeptidase activities > FtsH mitochondrial protease complexes > FtsH3/10 matrix-AAA protease heterodimers > component Fts3/10 (4):
- PH02Gene04997
- PH02Gene29924
- PH02Gene41330
- PH02Gene45332

Protein homeostasis > proteolysis > metallopeptidase activities > FtsH endopeptidase activities > FtsH mitochondrial protease complexes > FtsH3/10 matrix-AAA protease heterodimers > component prohibitin (3):
- PH02Gene41985
- PH02Gene21964
- PH02Gene03971
